Organism: Chlamydia trachomatis DUW-3CX, genome GCF_000008725.1 (Chlamydiota); 5 of 8 orthologous groups of one pathway present.

- NtpA, Archaeal/vacuolar-type H+-ATPase catalytic subunit A/Vma1 (COG1155; EC 7.1.2.2): CT_308 (NP_219813.1, 591 aa)
  ATP + H2O + 4 H(+)(in) = ADP + phosphate + 5 H(+)(out)
- NtpB, Archaeal/vacuolar-type H+-ATPase subunit B/Vma2 (COG1156; EC 7.1.2.2): CT_307 (NP_219812.1, 438 aa)
  ATP + H2O + 4 H(+)(in) = ADP + phosphate + 5 H(+)(out)
- NtpI, Archaeal/vacuolar-type H+-ATPase subunit I/STV1 (COG1269; EC 7.1.2.2): CT_305 (NP_219810.1, 649 aa)
  ATP + H2O + 4 H(+)(in) = ADP + phosphate + 5 H(+)(out)
- NtpE, Archaeal/vacuolar-type H+-ATPase subunit E/Vma4 (COG1390; EC 7.1.2.2): CT_310 (NP_219815.1, 208 aa)
  ATP + H2O + 4 H(+)(in) = ADP + phosphate + 5 H(+)(out)
- NtpD, Archaeal/vacuolar-type H+-ATPase subunit D/Vma8 (COG1394; EC 7.1.2.2): CT_306 (NP_219811.1, 203 aa)
  ATP + H2O + 4 H(+)(in) = ADP + phosphate + 5 H(+)(out)
Not found in this genome: NtpF (COG1436), NtpC (COG1527), NtpH (COG2811)

Pathway or system: A/V-type ATP synthase.
